Target: C1QTNF7
Organism: Homo sapiens
Evidence: text mining, prediction, high-throughput screens or automatic expansion of pathway diagrams; not curated as such by hand
Identifier: Q9BXJ2
Protein name: Complement C1q tumor necrosis factor-related protein 7

Text-mined or predicted regulation:
1. Transcription factors without a cited paper, each regulates transcription of C1QTNF7: CTCF, E2F1, ETS1, FOS, FOXA1, MITF, TAL1, TP53, VDR [PAZAR, DoRothEA confidence D]; DUX4, SIX2 [ReMap, DoRothEA confidence D]; ESR1 [ARACNe-GTEx, PAZAR, DoRothEA confidence D]; FOXP1 [HOCOMOCO, JASPAR, PAZAR, DoRothEA confidence C]